CDP-diacylglycerol biosynthesis in Nosema bombycis CQ1

Class: Phospholipid metabolism. Proteins placed by automatic annotation (unreviewed entries).

Sub-pathway: CDP-diacylglycerol from sn-glycerol 3-phosphate
Step 3 of 3: phosphatidate cytidylyltransferase (EC 2.7.7.41). Genes: CDS1 (NBO_52g0025, R0M7H6), CDS1 (NBO_441g0006, R0MI43), CDS1 (NBO_52g0014, R0MM74)
  a 1,2-diacyl-sn-glycero-3-phosphate + CTP + H(+) = a CDP-1,2-diacyl-sn-glycerol + diphosphate [RHEA:16229]
